Trehalose biosynthesis in Fimbriiglobus ruber

Class: Glycan biosynthesis. Proteins placed by automatic annotation (unreviewed entries).

Other members. Genes: FRUB_09613 (A0A225CZK1)
